Type II secretion/Type IV pili in Methylotenera versatilis 301

Genome GCF_000093025.1 (Betaproteobacteria); 20 of 27 orthologous groups present.

- FimT, Type IV pilus assembly protein FimT or FimU (COG4970): M301_RS06515 (WP_013147975.1, 159 aa), M301_RS13195 (WP_013149284.1, 150 aa)
- GspD, Type II/type III secretion systems/type IV pilus secretin GspD/PulD/PilQ/YscC/InvG/EscC/HrcC,GspD/ SctC family (COG1450): M301_RS00760 (WP_013146848.1, 608 aa), M301_RS03785 (WP_013147431.1, 675 aa), M301_RS06470 (WP_013147966.1, 589 aa), M301_RS08775 (WP_013148415.1, 638 aa), M301_RS11940 (WP_013149039.1, 284 aa)
- GspE, Type II secretion system/type IV pilus assembly ATPase GspE/PulE/PilB (COG2804): M301_RS00770 (WP_013146850.1, 568 aa), M301_RS02385 (WP_013147161.1, 560 aa), M301_RS03100 (WP_013147303.1, 572 aa), M301_RS03245 (WP_013147332.1, 594 aa), M301_RS03760 (WP_049770004.1, 566 aa), M301_RS06540 (WP_013147980.1, 567 aa), M301_RS08755 (WP_013148411.1, 562 aa)
- GspF, Type II secretion system/type IV pilus membrane platform protein GspF/PulF/PilC (COG1459): M301_RS00775 (WP_013146851.1, 401 aa), M301_RS02380 (WP_013147160.1, 393 aa), M301_RS03095 (WP_013147302.1, 405 aa), M301_RS03755 (WP_013147425.1, 393 aa), M301_RS06535 (WP_013147979.1, 408 aa), M301_RS08750 (WP_013148410.1, 398 aa)
- GspL, Type II secretion system/type IV pilus alignment protein GspL/PulL/PilM (COG4972): M301_RS06490 (WP_013147970.1, 313 aa), M301_RS12935 (WP_013149232.1, 357 aa)
- GspM, Type II secretion system/type IV pilus alignment protein GspM/PulM/PilN (COG3166): M301_RS12930 (WP_013149231.1, 193 aa), M301_RS14135 (WP_190274931.1, 154 aa)
- GspO, Type II secretion system/type IV prepilin peptidase GspO/PulO/PilD (COG1989): M301_RS02720 (WP_013147227.1, 290 aa)
- GspO, Type II secretion system/type IV prepilin peptidase GspO/PulO/PilD (COG2165): M301_RS00800 (WP_013146856.1, 249 aa), M301_RS02375 (WP_013147159.1, 146 aa), M301_RS02415 (WP_013147167.1, 162 aa), M301_RS02420 (WP_013147168.1, 135 aa), M301_RS03750 (WP_013147424.1, 145 aa), M301_RS03790 (WP_013147432.1, 171 aa), M301_RS03795 (WP_013147433.1, 132 aa), M301_RS03800 (WP_013147434.1, 177 aa), M301_RS06505 (WP_013147973.1, 275 aa), M301_RS08745 (WP_013148409.1, 141 aa), M301_RS08780 (WP_238524623.1, 171 aa)
- ComE, Type II secretion system/DNA uptake membrane channel ComE/HofQ (COG4796): M301_RS02410 (WP_013147166.1, 838 aa), M301_RS12915 (WP_013149228.1, 728 aa)
- PilO, Type II secretion system/type IV pilus alignment protein PilO (COG3167): M301_RS02400 (WP_148218568.1, 189 aa), M301_RS12925 (WP_013149230.1, 220 aa)
- FimV, Type IV pilus assembly protein FimV (COG3170): M301_RS00445 (WP_148218562.1, 772 aa), M301_RS05990 (WP_013147874.1, 996 aa)
- PilA, Type IV pilus major pilin PilA (COG4969): M301_RS08105 (WP_013148281.1, 163 aa), M301_RS14755 (WP_013147324.1, 146 aa)
- PilE, Type IV pilus minor pilin/pseudopilin PilE (COG4968): M301_RS08785 (WP_013148417.1, 131 aa), M301_RS13200 (WP_013149285.1, 154 aa)
- PilF, Type IV pilus assembly pilotin PilF, contains TPR repeats (COG3063): M301_RS04730 (WP_013147616.1, 253 aa), M301_RS05090 (WP_013147692.1, 1193 aa), M301_RS09655 (WP_013148588.1, 213 aa)
- PilJ, PilJ domain of type IV pilus chemoreceptor PilJ (COG6004): M301_RS00980 (WP_081439402.1, 823 aa), M301_RS14770 (WP_013148180.1, 222 aa)
- PilT, Type IV pilus retraction ATPase PilT/PilU (COG2805): M301_RS03315 (WP_013147346.1, 347 aa)
- PilV, Type IV pilus minor pilin/pseudopilin PilV (COG4967): M301_RS06510 (WP_013147974.1, 204 aa), M301_RS13190 (WP_013149283.1, 138 aa)
- PilW, Type IV pilus minor pilin/pseudopilin PilW (COG4966): M301_RS13185 (WP_013149282.1, 377 aa)
- PilX, Type IV pilus assembly protein PilX (COG4726): M301_RS13180 (WP_049769985.1, 209 aa)
- PilY1, Type IV pilus tip-associated adhesin PilY1 (COG3419): M301_RS14320 (WP_013149280.1, 1632 aa)
Not found in this genome: EpsS (COG6003), GspC (COG3031), GspN (COG6001), GspS (COG6002), PulJ (COG4795), PilX2 (COG6006), PilY2 (COG6005)
